CTP biosynthesis via salvage pathway in Flavobacterium piscinae

Class: Pyrimidine metabolism. Proteins placed by automatic annotation (unreviewed entries).

Sub-pathway: CTP from cytidine
Step 1 of 3: uridine/cytidine kinase (EC 2.7.1.48). Genes: EQG68_12885 (A0A4Q1KKY2)
  uridine + ATP = UMP + ADP + H(+) [RHEA:16825]
  cytidine + ATP = CMP + ADP + H(+) [RHEA:24674]
